Organism: Solanum lycopersicum
Source: MapMan bin assignment (MapMan store resource 539)

Component RPA1 (3):
LOC101250913, LOC101259439, LOC101255870

Component RPA2 (2):
RPA32a, RPA32b

Component RPA3 (1):
Solyc10g081210

MapMan bin: Cell division > meiotic recombination > DNA strand exchange > RPA presynaptic filament assembly factor complex
Identifier: 13.3.4.4
Parent bin: Cell division > meiotic recombination > DNA strand exchange
Child terms with annotated genes: Cell division > meiotic recombination > DNA strand exchange > RPA presynaptic filament assembly factor complex > component RPA1 (3); Cell division > meiotic recombination > DNA strand exchange > RPA presynaptic filament assembly factor complex > component RPA2 (2); Cell division > meiotic recombination > DNA strand exchange > RPA presynaptic filament assembly factor complex > component RPA3 (1)
